Glycolate biosynthesis in Rodentibacter ratti

Class: Organic acid metabolism. Proteins placed by automatic annotation (unreviewed entries).

Sub-pathway: glycolate from 2-phosphoglycolate
Step 1 of 1: phosphoglycolate phosphatase (EC 3.1.3.18). Genes: BKG92_09070 (A0A1V3KVI1)
  2-phosphoglycolate + H2O = glycolate + phosphate [RHEA:14369]
